One subsystem of EMBL GEMs Sporosarcina koreensis S K12, a genome-scale metabolic model of Sporosarcina koreensis S K12: 3 reactions.
The model file names no subsystems; reactions are grouped by the subsystem or pathway that their identifiers have in BiGG, VMH, KEGG or MetaCyc, so a group may be only a fragment of its pathway.

1. Fatty acid synthase  n C180, EC 2.3.1.85
   3 H+ + Hexadecanoate (n-C16:0) + Malonyl-CoA + 2 Nicotinamide adenine dinucleotide phosphate - reduced => CO2 + Coenzyme A + H2O + 2 Nicotinamide adenine dinucleotide phosphate + Octadecanoate (n-C18:0)  (cytosol)

2. Fatty acid synthase  n C181
   4 H+ + Hexadecanoate (n-C16:0) + Malonyl-CoA + 3 Nicotinamide adenine dinucleotide phosphate - reduced + O2 => CO2 + Coenzyme A + 3 H2O + 3 Nicotinamide adenine dinucleotide phosphate + Octadecenoate (n-C18:1)  (cytosol)

3. PLIPA1E180, EC 3.1.1.32
   H2O + Phosphatidylethanolamine (dioctadecanoyl, n-C18:0) => 2-Acyl-sn-glycero-3-phosphoethanolamine (n-C18:0) + H+ + Octadecanoate (n-C18:0)  (cytosol)

Subsystem: Fatty Acid Metabolism